Organism: Tarenaya hassleriana
Source: PlantRegMap
Method: promoter scan with the factor's binding motif, no further support

Genes with the motif in their promoter (342):
LOC104801327, LOC104826489, LOC104798991, LOC104812453, LOC104816058, LOC104800161, LOC104825570, LOC104816945, LOC104821335, LOC104802103, LOC104821824, LOC104811050, LOC104806250, LOC104825894, LOC104804715, LOC104825175, LOC104817853, LOC104809904, LOC104822238, LOC104809041, LOC104824456, LOC104808838, LOC104820211, LOC104822191, LOC104808667,
LOC104813713, LOC104816748, LOC104814589, LOC104820364, LOC104808866, LOC104812803, LOC104807290, LOC104809954, LOC104809016, LOC104817940, LOC104818480, LOC104823293, LOC104827082, LOC104823265, LOC104814812, LOC104816423, LOC104807865, LOC104800441, LOC104816244, LOC104803288, LOC104821601, LOC104826042, LOC104817325, LOC104816246, LOC104822004,
LOC104816316, LOC104814708, LOC104818973, LOC104807109, LOC104826219, LOC104819746, LOC104827682, LOC104825983, LOC104810107, LOC104820507, LOC104804965, LOC104824763, LOC104801642, LOC104806119, LOC104813855, LOC104808351, LOC104818128, LOC104826640, LOC104820716, LOC104819132, LOC104800893, LOC104811342, LOC104823388, LOC104817085, LOC104808565,
LOC104819768, LOC104804537, LOC104823291, LOC104800303, LOC104823943, LOC104827325, LOC104821669, LOC104802652, LOC104810102, LOC104814677, LOC104825478, LOC104798400, LOC104819339, LOC104800879, LOC104807022, LOC104801860, LOC104799964, LOC104817556, LOC104808051, LOC104817386, LOC104816092, LOC104826982, LOC104812723, LOC104799548, LOC104826273,
LOC104800073, LOC104801142, LOC104824784, LOC104811963, LOC104817555, LOC104808067, LOC104805711, LOC104820341, LOC104826754, LOC104800812, LOC104825463, LOC104810771, LOC104817026, LOC104801585, LOC104799452, LOC104802796, LOC104825619, LOC104804065, LOC104818123, LOC104822215, LOC104801478, LOC104825372, LOC104799601, LOC104827248, LOC104807638,
LOC104801249, LOC104804721, LOC104818825, LOC104808991, LOC104807023, TRNAV-CAC, LOC104804580, LOC104827186, LOC104822844, LOC104814971, LOC104802752, LOC104800505, LOC104804845, LOC104810358, LOC104804435, LOC104821745, LOC104814291, LOC104820771, LOC104805710, LOC104826081, LOC104820928, LOC104803431, LOC104802139, LOC104807218, LOC104818479,
LOC104819981, LOC104810113, LOC104798438, LOC104801534, LOC104824994, LOC104808327, LOC104804166, TRNAR-ACG, LOC104820775, LOC104816763, LOC104818103, LOC104805129, LOC104800877, LOC104805624, LOC104809858, LOC104813601, LOC104811606, LOC104801500, LOC104798753, LOC104813043, LOC104818400, LOC104824296, LOC104819336, LOC104803529, LOC104811684,
LOC104799213, LOC104804635, LOC104804995, LOC104820763, LOC104811579, LOC104803654, LOC104810390, LOC104805069, LOC104809195, LOC104813782, LOC104810207, LOC104805999, LOC104806975, LOC104800658, LOC104800402, LOC104812499, LOC104820884, LOC104807437, LOC104820621, LOC104811864, LOC104819264, LOC104815170, LOC104825058, LOC104806800, LOC104821582,
LOC104807211, LOC104825342, LOC104805128, LOC104807549, LOC104809679, LOC104809905, LOC104810267, LOC104802647, LOC104799591, TRNAK-UUU, LOC104820941, LOC104819094, LOC104824049, LOC104818065, LOC104824409, LOC104801278, LOC104809704, LOC104824732, LOC104824506, LOC104798860, LOC104813343, LOC104818598, LOC104821383, LOC104808740, LOC104807942,
LOC104799492, LOC104807666, LOC104813393, LOC104806945, LOC104823607, LOC104819366, LOC104802066, LOC104799152, LOC104799546, LOC104814534, LOC104807941, LOC104802730, LOC104810729, LOC104818408, LOC104800635, LOC104824850, LOC104817501, LOC104820738, LOC104798595, LOC104799567, LOC104799862, LOC104807951, LOC104804426, LOC104802528, LOC104805989,
LOC104823572, LOC104802374, LOC104810288, LOC104827237, LOC104817465, LOC104810595, LOC104804636, LOC104816644, LOC104808408, LOC104823764, LOC104806586, LOC104820981, LOC104811832, LOC104814906, LOC104799209, LOC104804929, LOC104817568, LOC104825895, LOC104800774, LOC104798910, LOC104810413, LOC104814364, LOC104799475, LOC104805751, LOC104807091,
LOC104801202, LOC104803035, LOC104806884, LOC104807039, LOC104825007, LOC104823856, LOC104826214, LOC104826356, LOC104817502, LOC104824048, LOC104801250, LOC104809460, LOC104803739, LOC104816229, LOC104804994, LOC104812620, LOC104826062, LOC104821857, LOC104800163, LOC104821438, LOC104812441, LOC104826220, LOC104810458, LOC104807832, LOC104806031,
LOC104799511, LOC104811961, LOC104810658, LOC104821825, LOC104819859, LOC104827094, LOC104824130, LOC104820853, LOC104822030, LOC104819767, LOC104819708, LOC104818972, LOC104819038, LOC104815760, LOC104815260, LOC104799015, LOC104810852, LOC104819620, LOC104809159, LOC104824895, LOC104808961, LOC104818574, LOC104814922, LOC104802839, LOC104813551,
LOC104819578, LOC104817643, LOC104816569, LOC104823204, LOC104804732, LOC104798629, LOC104806530, LOC104806799, LOC104809706, LOC104803331, LOC104802056, LOC104806731, LOC104807679, LOC104825173, LOC104825572, LOC104815012, LOC104798633

Regulon: LOC104814884 targets
Product: transcription factor LUX-like
